LOC103336824 targets
Prunus mume, PlantRegMap

Method: promoter motif matches that lie in conserved elements or pass the FunTFBS conservation filter

Targets with a functional binding site (FunTFBS) (139):
LOC103321277, LOC103332525, LOC103330343, LOC103320015, LOC103335425, LOC103338501, LOC103329113, LOC103322102, LOC103336869, LOC103323022, LOC103326293, LOC103337180, LOC103324797, LOC103322168, LOC103340263, LOC103321741, LOC103323443, LOC103321482, LOC103319385, LOC103334432, LOC103332753, LOC103336748, LOC103321414, LOC103339366, LOC103332149,
LOC103319580, LOC103337408, LOC103324470, LOC103343120, LOC103326193, LOC103321274, LOC103330076, LOC103323457, LOC103331615, LOC103329731, LOC103342058, LOC103333381, LOC103326957, LOC103328301, LOC103342951, LOC103334096, LOC103335915, LOC103342196, LOC107881485, LOC103319899, LOC103332772, LOC103320883, LOC103324104, LOC103336848, LOC103338217,
LOC103328256, LOC103341220, LOC103336475, LOC103319493, LOC103338338, LOC103330344, LOC107881841, LOC103329219, LOC103335798, LOC103327972, LOC103321317, LOC103336928, LOC103323764, LOC103333147, LOC103342654, LOC103331584, LOC103324586, LOC103332665, LOC103333633, LOC103342099, LOC103330918, LOC103324772, LOC103324311, LOC103323389, LOC103326283,
LOC103323802, LOC107880521, LOC103341582, LOC103325506, LOC103334839, LOC103343368, LOC103324643, LOC103333542, LOC103327924, LOC103321863, LOC103321412, LOC103325132, LOC103320634, LOC103325865, LOC103329839, LOC103319986, LOC103343788, LOC103323279, LOC103337351, LOC103329516, LOC103319954, LOC103334750, LOC103320797, LOC103338275, LOC103332771,
LOC103325555, LOC103325433, LOC103336511, LOC103340142, LOC107880514, LOC103324100, LOC103321278, LOC103338677, LOC107881250, LOC103322106, LOC103339740, LOC107881575, LOC103329862, LOC103324742, LOC103321463, LOC103338771, LOC103325178, LOC103338773, LOC103321659, LOC103332015, LOC103332154, LOC103326317, LOC103325699, LOC103338675, LOC103342715,
LOC103320135, LOC103320337, LOC103328134, LOC103328797, LOC103332355, LOC103337593, LOC103326841, LOC103342717, LOC103336672, LOC103323609, LOC103332849, LOC103320292, LOC103320852, LOC103324639

Targets with a motif in a conserved element (395):
LOC103327659, LOC103323074, LOC103343836, LOC103321786, LOC103335092, LOC103341384, LOC103334638, LOC103329762, LOC103333912, LOC103343987, LOC103323752, LOC103337530, LOC103329662, LOC103336221, LOC103341942, LOC103334162, LOC103334322, LOC103338420, LOC103321043, LOC103338244, LOC103340829, LOC103319080, LOC103319689, LOC103342232, LOC103333367,
LOC103334882, LOC103336911, LOC103340735, LOC103323169, TRNAM-CAU, LOC103320881, LOC103324689, LOC103323003, LOC103322848, LOC103341572, LOC103330125, LOC103324541, LOC103325740, TRNAS-GCU, LOC103339808, LOC103338274, LOC103333818, LOC103328522, LOC103327303, LOC103337983, LOC103335255, LOC103342241, LOC103339473, LOC103335174, LOC103321557,
LOC103320116, LOC103325163, LOC103331239, LOC103321631, LOC107881729, LOC103331690, LOC103332472, LOC103328700, LOC103327153, LOC103329772, LOC103340389, LOC103321297, LOC103330296, LOC103340772, LOC103322568, LOC103323222, LOC103318891, LOC103332228, LOC103333238, LOC103325873, LOC103340104, LOC103321953, LOC107880810, LOC103335149, LOC103332424,
LOC103324946, LOC103320846, LOC103323124, LOC103323246, LOC103321725, LOC103333836, LOC103329959, LOC103321904, LOC103342147, LOC103327692, LOC103335723, LOC103324899, LOC103323982, LOC103341286, LOC103329598, LOC103322738, LOC103337953, LOC103342180, LOC103322030, LOC103320598, LOC103336283, LOC103319614, LOC103338792, LOC103333469, LOC103318897,
LOC103328123, LOC103333806, LOC103332679, LOC103339532, LOC103323128, LOC103332061, LOC103322077, LOC103341189, LOC103332471, LOC103335685, LOC103319576, LOC107880786, LOC103320589, LOC103333392, LOC103336305, LOC103338112, LOC103341966, LOC103325385, LOC103321501, LOC103336720, TRNAE-CUC, LOC103341956, LOC103321912, LOC103329934, LOC103342352,
LOC107880747, LOC103333913, LOC103337457, LOC103342783, LOC103338220, LOC103329755, LOC103322846, LOC103328676, LOC103320504, LOC103341510, LOC103338279, LOC103324356, LOC103338303, LOC103335739, LOC103323214, LOC103338306, LOC103322916, LOC103334870, LOC103331316, LOC103338690, LOC103327542, LOC103334257, LOC103329960, LOC103325670, LOC103333600,
LOC103322125, LOC103328252, LOC103326829, LOC103318737, LOC103319844, LOC103327449, LOC103327614, LOC103339829, LOC103319868, LOC103331992, LOC103337919, LOC103335278, LOC103326470, LOC103341570, LOC103333486, LOC103323978, LOC103321726, LOC103321096, LOC103324907, LOC103335854, LOC103341728, LOC103323051, LOC103333353, LOC103342996, LOC103332605,
LOC103336420, LOC103323939, LOC103320422, LOC103332821, LOC103329237, LOC103325319, LOC103340932, TRNAW-CCA, LOC103343329, LOC103344711, LOC103337955, LOC103335662, LOC103335251, LOC103332908, LOC103337224, LOC103338598, LOC103334690, LOC103335311, LOC103338398, LOC103329893, LOC103338131, LOC103340250, LOC103324422, LOC103330694, LOC103323674,
LOC103340502, LOC103330114, LOC103328945, LOC103321023, LOC103338249, LOC103332935, LOC103334841, LOC103338037, LOC103335894, LOC103332839, LOC103339314, LOC103334955, LOC103321149, LOC103322917, LOC103324181, LOC103332051, LOC107880549, LOC103321866, LOC103333566, LOC103321597, LOC103333047, LOC103324160, LOC103341434, LOC103339542, LOC103321189,
LOC103331695, LOC103342023, LOC103330120, LOC103334346, LOC103332315, LOC103325708, LOC103336903, LOC103324830, LOC103337685, LOC103326494, LOC103327372, LOC103331685, LOC103322014, LOC103334883, LOC103340775, LOC103324705, LOC103326471, LOC103324187, LOC103332630, LOC103339007, LOC103342009, LOC103320059, LOC103332399, LOC103338567, LOC103334307,
LOC103324380, LOC103332438, LOC103341684, LOC103327955, LOC103332046, LOC103342630, LOC103320252, LOC103323742, LOC103338725, LOC103338001, LOC103337678, LOC103329873, LOC103339344, LOC103327387, LOC103339720, LOC103334965, LOC103326997, LOC103325120, LOC103342769, LOC103328585, LOC103329380, LOC103320649, LOC103325135, LOC103344543, LOC103328146,
LOC103330312, LOC103322726, LOC103334924, LOC103341496, LOC103324471, LOC103321958, LOC103327826, LOC103341182, LOC103337475, LOC103327228, LOC103322036, LOC103322896, LOC103329871, LOC103318736, LOC103337295, LOC103319359, LOC103336663, LOC103322045, LOC103321421, LOC103320374, LOC103344676, LOC103323519, LOC103319168, LOC103340774, LOC103321837,
LOC103325529, LOC103333569, LOC103336084, LOC103321397, LOC103334886, LOC103343514, LOC103321556, LOC103334814, LOC103340016, LOC103334863, LOC103334090, LOC103343419, LOC103336266, LOC103334191, LOC103318984, TRNAT-AGU, LOC103333622, LOC103336786, LOC103325646, LOC103329007, LOC103333758, LOC103332897, LOC103334269, LOC103335306, LOC103331653,
LOC103328310, LOC103338305, LOC103333116, LOC103334954, LOC103338388, LOC103320715, LOC103319073, LOC103335076, LOC103337151, LOC103341575, LOC103332273, LOC103330169, LOC103334622, LOC103323186, LOC103323034, LOC103341215, LOC103333330, LOC103342242, LOC103340309, LOC103338316, LOC103341116, LOC103337282, LOC103344677, LOC103325681, LOC103342915,
LOC103339324, LOC103334973, LOC103341205, LOC103320412, LOC103319597, LOC103342212, LOC103344491, LOC103320008, LOC103332256, LOC103340239, LOC103319864, LOC103329573, LOC103332570, LOC103340889, LOC103327934, LOC103330060, LOC103330528, LOC103328798, LOC103334067, LOC103330414, LOC103339106, LOC103322317, LOC103323453, LOC103343064, LOC103320475,
LOC103326788, LOC103332837, LOC103336688, LOC103319715, LOC103328862, LOC103329103, LOC103328386, LOC103320661, LOC103330474, LOC103338138, LOC103319820, LOC103320486, LOC103321022, LOC103340557, LOC103323480, LOC103332539, LOC103337987, LOC103320580, LOC103331440, LOC103336712
